Organism: Citrus clementina
Source: MapMan bin assignment (PLAZA 5.0)

Genes assigned to this bin (1):
- LOC18050489 (2-oxoisovalerate dehydrogenase subunit beta 1, mitochondrial)

MapMan bin: Amino acid metabolism > degradation > branched-chain amino acid > branched-chain alpha-keto acid dehydrogenase complex > E1 2-oxoisovalerate dehydrogenase subcomplex > subunit beta
Identifier: 4.2.7.2.1.2
Parent bin: Amino acid metabolism > degradation > branched-chain amino acid > branched-chain alpha-keto acid dehydrogenase complex > E1 2-oxoisovalerate dehydrogenase subcomplex
